Pathway: Oxidative phosphorylation - Gloeothece citriformis
KEGG pathway cyc00190
Organism: Gloeothece citriformis (Prokaryotes > Bacteria > Cyanobacteriota > Gloeothece)
Projected from a reference pathway through KEGG orthologs, so not all of it need apply to this organism.
Class: Metabolism > Energy metabolism

## Reactions
Succinate + Quinone => Fumarate + Hydroquinone. Quinone + Succinate <=> Hydroquinone + Fumarate (R02164, EC 1.3.5.1). Catalysed by succinate dehydrogenase flavoprotein subunit: PCC7424_1687; succinate dehydrogenase iron-sulfur subunit: PCC7424_5330; succinate dehydrogenase cytochrome b subunit: PCC7424_4068.
Ubiquinone + NADH + H+ => Ubiquinol + NAD+. Ubiquinone + NADH + H+ + 4 H+ <=> Ubiquinol + NAD+ + 4 H+ (R11945, EC 7.1.1.2). Catalysed by NAD(P)H-quinone oxidoreductase subunit 1: PCC7424_2529; NAD(P)H-quinone oxidoreductase subunit 2: PCC7424_2025; NAD(P)H-quinone oxidoreductase subunit 3: PCC7424_3753; NAD(P)H-quinone oxidoreductase subunit 4: PCC7424_1099, PCC7424_1375, PCC7424_1540, PCC7424_1886, PCC7424_4656; NAD(P)H-quinone oxidoreductase subunit 4L: PCC7424_2526; NAD(P)H-quinone oxidoreductase subunit 5: PCC7424_1097, PCC7424_1374, PCC7424_1535; NAD(P)H-quinone oxidoreductase subunit 6: PCC7424_2527; NAD(P)H-quinone oxidoreductase subunit H: PCC7424_0352; NAD(P)H-quinone oxidoreductase subunit I: PCC7424_2528; NAD(P)H-quinone oxidoreductase subunit J: PCC7424_3755; NAD(P)H-quinone oxidoreductase subunit K: PCC7424_3754; NAD(P)H-quinone oxidoreductase subunit L: PCC7424_4747; NAD(P)H-quinone oxidoreductase subunit M: PCC7424_3477; NAD(P)H-quinone oxidoreductase subunit N: PCC7424_4906; bidirectional [NiFe] hydrogenase diaphorase subunit: PCC7424_4167; bidirectional [NiFe] hydrogenase diaphorase subunit: PCC7424_4166; bidirectional [NiFe] hydrogenase diaphorase subunit: PCC7424_4164.

## Other genes on the map
PCC7424_2262: FAD-dependent pyridine nucleotide-disulphide oxidoreductase [K03885; EC 1.6.5.9]
PCC7424_4877: FAD-dependent pyridine nucleotide-disulphide oxidoreductase [K03885; EC 1.6.5.9]
PCC7424_5130: FAD-dependent pyridine nucleotide-disulphide oxidoreductase [K03885; EC 1.6.5.9]
PCC7424_3688: protoheme IX farnesyltransferase [K02257; EC 2.5.1.141]
PCC7424_3141: cytochrome c oxidase subunit III [K02276; EC 7.1.1.9]
PCC7424_4073: cytochrome c oxidase subunit III [K02276; EC 7.1.1.9]
PCC7424_3140: Cytochrome-c oxidase [K02274; EC 7.1.1.9]
PCC7424_4072: cytochrome c oxidase, subunit I [K02274; EC 7.1.1.9]
PCC7424_3139: cytochrome c oxidase subunit II [K02275; EC 7.1.1.9]
PCC7424_4071: cytochrome c oxidase, subunit II [K02275; EC 7.1.1.9]
PCC7424_3689: cytochrome oxidase assembly [K02259; EC 1.17.99.9]
PCC7424_0151: cytochrome bd ubiquinol oxidase subunit I [K00425; EC 7.1.1.7]
PCC7424_0150: cytochrome d ubiquinol oxidase, subunit II [K00426; EC 7.1.1.7]
PCC7424_2619: ATP synthase F1, alpha subunit [K02111; EC 7.1.2.2, 7.2.2.1]
PCC7424_5090: ATP synthase F1, beta subunit [K02112; EC 7.1.2.2, 7.2.2.1]
PCC7424_2618: ATP synthase F1, gamma subunit [K02115]
PCC7424_2620: ATP synthase F1, delta subunit [K02113]
PCC7424_5089: ATP synthase F1, epsilon subunit [K02114]
PCC7424_2624: ATP synthase F0, A subunit [K02108]
PCC7424_2621: ATP synthase F0, B subunit [K02109]
PCC7424_2622: H+transporting two-sector ATPase B/B' subunit [K02109]
PCC7424_2623: ATP synthase F0, C subunit [K02110]
PCC7424_3268: Inorganic diphosphatase [K01507; EC 3.6.1.1]
PCC7424_1280: Polyphosphate kinase [K00937; EC 2.7.4.1]

## Modules complete in this genome
NAD(P)H:quinone oxidoreductase, chloroplasts and cyanobacteria (M00145)
Cytochrome c oxidase, prokaryotes (M00155)
F-type ATPase, prokaryotes and chloroplasts (M00157)
